One subsystem of EMBL GEMs Pseudarthrobacter sulfonivorans Ar51, a genome-scale metabolic model of Pseudarthrobacter sulfonivorans Ar51: 11 reactions and 15 genes.
The model file names no subsystems; reactions are grouped by the subsystem or pathway that their identifiers have in BiGG, VMH, KEGG or MetaCyc, so a group may be only a fragment of its pathway.

reaction | equation | compartment | EC | gene rule | PMID
Alanyl aminopeptidase (cys-gly) | Cys-Gly + H2O => L-Cysteine + Glycine | cytosol | 3.4.13.18 | WP_058929348.1 or WP_058932199.1 | -
Cysteine Desulfhydrase | L-Cysteine + H2O => Hydrogen sulfide + Ammonium + Pyruvate | cytosol | 4.4.1.8 | WP_058930040.1 | -
Cysteine synthase | O-Acetyl-L-serine + Hydrogen sulfide => Acetate + L-Cysteine + H+ | cytosol | 2.5.1.65 | WP_058930183.1 or WP_058931988.1 or WP_058932137.1 | -
Sulfate adenyltransferase | ATP + GTP + H2O + Sulfate => Adenosine 5'-phosphosulfate + GDP + Phosphate + Diphosphate | cytosol | 2.7.7.4 | WP_058931716.1 or (WP_058931586.1 and WP_058931587.1) | -
Adenylyl-sulfate kinase | Adenosine 5'-phosphosulfate + ATP => ADP + H+ + 3'-Phosphoadenylyl sulfate | cytosol | 2.7.1.25 | WP_083510596.1 or (WP_058931586.1 and WP_058931587.1) | -
Phosphoadenylyl-sulfate reductase (thioredoxin) | 3'-Phosphoadenylyl sulfate + Reduced thioredoxin => 2 H+ + Adenosine 3',5'-bisphosphate + Sulfite + Oxidized thioredoxin | cytosol | 1.8.4.8 | WP_058930642.1 or WP_058933001.1 | -
3',5'-bisphosphate nucleotidase | H2O + Adenosine 3',5'-bisphosphate => AMP + Phosphate | cytosol | 3.1.3.7 | - | -
Sulfite reductase  NADPH2 | 5 H+ + 3 Nicotinamide adenine dinucleotide phosphate - reduced + Sulfite => 3 H2O + Hydrogen sulfide + 3 Nicotinamide adenine dinucleotide phosphate | cytosol | 1.8.1.2 | WP_058929224.1 | -
Serine O-acetyltransferase | Acetyl-CoA + L-Serine <=> O-Acetyl-L-serine + Coenzyme A | cytosol | 2.3.1.30 | WP_058932136.1 | -
O-acetyl-L-serine sulfhydrylase | O-Acetyl-L-serine + Thiosulfate => Acetate + S-Sulfo-L-cysteine | cytosol | 2.5.1.47 | WP_058932003.1 | -
S-sulfo-L-cysteine sulfite lyase | 2 Reduced glutathione + S-Sulfo-L-cysteine => L-Cysteine + Oxidized glutathione + H+ + Sulfite | cytosol | - | - | -

Genes: WP_083510596.1, WP_058931586.1, WP_058931587.1, WP_058929348.1, WP_058932199.1, WP_058930040.1, WP_058930183.1, WP_058931988.1, WP_058932137.1, WP_058930642.1, WP_058933001.1, WP_058931716.1, WP_058932136.1, WP_058932003.1, WP_058929224.1

Subsystem: Cysteine Metabolism